# gria1a
Organism: Danio rerio

Ligands in cell-cell communication lists:
1. cnih2 (Protein cornichon homolog 2): listed by ConnectomeDB2025; inferred from the human pair; PMID 23522044
2. prrt1: listed by ConnectomeDB2025; inferred from the human pair; PMID 34408636